# Ribosome - Rhodobacterales bacterium HKCCA1288
KEGG pathway rbx03010
Organism: Rhodobacterales bacterium HKCCA1288 (Prokaryotes > Bacteria > Alphaproteobacteria > unclassified Rhodobacterales)
Projected from a reference pathway through KEGG orthologs, so not all of it need apply to this organism.
Class: Genetic Information Processing > Translation

Genes:
- rpsA (I3V23_10860): 30S ribosomal protein S1 [K02945]
- rpsB (I3V23_02700): 30S ribosomal protein S2 [K02967]
- rpsC (I3V23_10535): 30S ribosomal protein S3 [K02982]
- rpsD (I3V23_06980): 30S ribosomal protein S4 [K02986]
- rpsE (I3V23_10595): 30S ribosomal protein S5 [K02988]
- rpsF (I3V23_02475): 30S ribosomal protein S6 [K02990]
- rpsG (I3V23_10485): 30S ribosomal protein S7 [K02992]
- rpsH (I3V23_10580): 30S ribosomal protein S8 [K02994]
- rpsI (I3V23_01875): 30S ribosomal protein S9 [K02996]
- rpsJ (I3V23_10500): 30S ribosomal protein S10 [K02946]
- rpsK (I3V23_10625): 30S ribosomal protein S11 [K02948]
- I3V23_10480: 30S ribosomal protein S12 [K02950]
- rpsM (I3V23_10620): 30S ribosomal protein S13 [K02952]
- rpsN (I3V23_10575): 30S ribosomal protein S14 [K02954]
- rpsO (I3V23_07925): 30S ribosomal protein S15 [K02956]
- rpsP (I3V23_10900): 30S ribosomal protein S16 [K02959]
- rpsQ (I3V23_10555): 30S ribosomal protein S17 [K02961]
- I3V23_02470: 30S ribosomal protein S18 [K02963]
- rpsS (I3V23_10525): 30S ribosomal protein S19 [K02965]
- rpsT (I3V23_10000): 30S ribosomal protein S20 [K02968]
- I3V23_07315: 30S ribosomal protein S21 [K02970]
- rplA (I3V23_10445): 50S ribosomal protein L1 [K02863]
- rplB (I3V23_10520): 50S ribosomal protein L2 [K02886]
- rplC (I3V23_10505): 50S ribosomal protein L3 [K02906]
- rplD (I3V23_10510): 50S ribosomal protein L4 [K02926]
- rplE (I3V23_10570): 50S ribosomal protein L5 [K02931]
- rplF (I3V23_10585): 50S ribosomal protein L6 [K02933]
- rplL (I3V23_10455): 50S ribosomal protein L7/L12 [K02935]
- rplI (I3V23_02465): 50S ribosomal protein L9 [K02939]
- rplJ (I3V23_10450): 50S ribosomal protein L10 [K02864]
- rplK (I3V23_10440): 50S ribosomal protein L11 [K02867]
- rplM (I3V23_01870): 50S ribosomal protein L13 [K02871]
- rplN (I3V23_10560): 50S ribosomal protein L14 [K02874]
- I3V23_10605: 50S ribosomal protein L15 [K02876]
- rplP (I3V23_10540): 50S ribosomal protein L16 [K02878]
- rplQ (I3V23_10635): 50S ribosomal protein L17 [K02879]
- rplR (I3V23_10590): 50S ribosomal protein L18 [K02881]
- rplS (I3V23_10885): 50S ribosomal protein L19 [K02884]
- rplT (I3V23_09685): 50S ribosomal protein L20 [K02887]
- rplU (I3V23_02615): 50S ribosomal protein L21 [K02888]
- rplV (I3V23_10530): 50S ribosomal protein L22 [K02890]
- I3V23_10515: 50S ribosomal protein L23 [K02892]
- I3V23_10565: 50S ribosomal protein L24 [K02895]
- I3V23_06620: 50S ribosomal protein L25/general stress protein Ctc [K02897]
- rpmA (I3V23_02620): 50S ribosomal protein L27 [K02899]
- rpmB (I3V23_11785): 50S ribosomal protein L28 [K02902]
- rpmC (I3V23_10550): 50S ribosomal protein L29 [K02904]
- rpmD (I3V23_10600): 50S ribosomal protein L30 [K02907]
- rpmE (I3V23_10880): 50S ribosomal protein L31 [K02909]
- rpmF (I3V23_03675): 50S ribosomal protein L32 [K02911]
- rpmG (I3V23_00175): 50S ribosomal protein L33 [K02913]
- rpmH (I3V23_10735): 50S ribosomal protein L34 [K02914]
- rpmI (I3V23_09690): 50S ribosomal protein L35 [K02916]
- rpmJ (I3V23_07845): 50S ribosomal protein L36 [K02919]
- I3V23_07795: 16S ribosomal RNA [K01977]
